Organism: Candidatus Hamiltonella defensa 5AT (Acyrthosiphon pisum). Proteins placed by automatic annotation (unreviewed entries).

Member: preQ1 synthase (EC 1.7.1.13). Genes: queF_1 (HDEF_1045, C4K591), queF_2 (HDEF_1522, C4K6F2)
  7-aminomethyl-7-carbaguanine + 2 NADP(+) = 7-cyano-7-carbaguanine + 2 NADPH + 3 H(+) [RHEA:13409]

Pathway: tRNA-queuosine biosynthesis (trna modification) in Candidatus Hamiltonella defensa 5AT (Acyrthosiphon pisum).
